Gut microbiome atlas model msp_0805: Terpenoid backbone biosynthesis
Organism: unclassified Roseburia (metagenomic species pangenome msp_0805)
16 reactions.
The model file names no subsystems; reactions are grouped by the subsystem or pathway that their identifiers have in BiGG, VMH, KEGG or MetaCyc, so a group may be only a fragment of its pathway.

- 2 NAD + CoA + Mevalonic acid ⇌ 2 NADH + 2 H+ + HMG-CoA in the cytosol. (R)-Mevalonate:NAD+ oxidoreductase (CoA-acetylating) (EC 1.1.1.88), no gene assigned.
- ATP + 5-phosphomevalonate ⇌ ADP + 5-diphosphomevalonate in the cytosol. ATP:(R)-5-phosphomevalonate phosphotransferase (EC 2.7.4.2), no gene assigned.
- ATP + 5-diphosphomevalonate → ADP + Phosphate + CO2 + Isopentenyldiphosphate in the cytosol. ATP:(R)-5-diphosphomevalonate carboxy-lyase (dehydrating) (EC 4.1.1.33), no gene assigned.
- Isopentenyldiphosphate ⇌ DMAPP in the cytosol. Isopentenyl-diphosphate delta3-delta2-isomerase (EC 5.3.3.2), no gene assigned.
- Isopentenyldiphosphate + DMAPP → PPi + Geranyldiphosphate in the cytosol. Dimethylallyl-diphosphate:isopentenyl-diphosphate (EC 2.5.1.1, 2.5.1.10, 2.5.1.29), no gene assigned.
- Isopentenyldiphosphate + Geranyldiphosphate → PPi + Farnesyldiphosphate in the cytosol. Geranyl-diphosphate:isopentenyl-diphosphate geranyltrans-transferase (EC 2.5.1.1, 2.5.1.10, 2.5.1.29), no gene assigned.
- Isopentenyldiphosphate + Farnesyldiphosphate → PPi + Geranylgeranyl diphosphate in the cytosol. trans,trans-Farnesyl-diphosphate:isopentenyl-diphosphate (EC 2.5.1.29), no gene assigned.
- 7 Isopentenyldiphosphate + Farnesyldiphosphate → 7 PPi + all trans Decaprenyl diphosphate in the cytosol. decaprenyl synthase (EC 2.5.1.91), no gene assigned.
- 7 Isopentenyldiphosphate + trans,trans,cis-Geranylgeranyl diphosphate → 7 PPi + Bactoprenyl diphosphate in the cytosol. di-trans,poly-cis-Decaprenyl-diphosphate:isopentenyl-diphosphate (EC 2.5.1.31), no gene assigned.
- CTP + 2-C-methyl-D-erythritol4-phosphate ⇌ PPi + 4--cytidine5-diphospho-2-C-methyl-D-erythritol in the cytosol. CTP: 2-C-Methyl-D-erythritol 4-phosphate cytidylyltransferase (EC 2.7.7.60), no gene assigned.
- ATP + 4--cytidine5-diphospho-2-C-methyl-D-erythritol ⇌ ADP + 2-phospho-4--cytidine5-diphospho-2-C-methyl-D-erythritol in the cytosol. ATP: 4-(Cytidine 5'-diphospho)-2-C-methyl-D-erythritol (EC 2.7.1.148), no gene assigned.
- CMP + 2-C-methyl-D-erythritol2-4-cyclodiphosphate → 2-phospho-4--cytidine5-diphospho-2-C-methyl-D-erythritol in the cytosol. 2-Phospho-4-(cytidine 5'-diphospho)-2-C-methyl-D-erythritol (EC 4.6.1.12), no gene assigned.
- NADP + 2-C-methyl-D-erythritol4-phosphate ⇌ NADPH + H+ + 1-deoxy-D-xylulose5-phosphate in the cytosol. 1-Deoxy-D-xylulose-5-phosphate isomeroreductase (EC 1.1.1.267), no gene assigned.
- 2-C-methyl-D-erythritol2-4-cyclodiphosphate + 2 Reducedferredoxin ⇌ H2O + 1-Hydroxy-2-methyl-2-butenyl 4-diphosphate + 2 Oxidizedferredoxin in the cytosol. (E)-4-hydroxy-3-methylbut-2-en-1-yl-diphosphate:oxidized ferredoxinoxidoreductase (hydrating) (EC 1.17.7.1), no gene assigned.
- NADPH + H+ + 1-Hydroxy-2-methyl-2-butenyl 4-diphosphate → H2O + NADP + Isopentenyldiphosphate in the cytosol. isopentenyl-diphosphate:NAD(P)+ oxidoreductase (EC 1.17.1.2), no gene assigned.
- NADH + H+ + 1-Hydroxy-2-methyl-2-butenyl 4-diphosphate → H2O + NAD + DMAPP in the cytosol. 1-hydroxy-2-methyl-2-(E)-butenyl 4-diphosphate reductase (dmpp) (EC 1.17.1.2), no gene assigned.